MapMan bin: Cell cycle organisation > organelle division > plastid division > FtsZ ring placement
Species: Anthoceros agrestis
Database: MapMan bin assignment (PLAZA 5.0)
Identifier: 13.6.1.2
Parent bin: Cell cycle organisation > organelle division > plastid division
Child terms with annotated genes: Cell cycle organisation > organelle division > plastid division > FtsZ ring placement > assembly factor (MinD) (1); Cell cycle organisation > organelle division > plastid division > FtsZ ring placement > MinD-interacting factor (MCD1) (1); Cell cycle organisation > organelle division > plastid division > FtsZ ring placement > assembly factor (MinE) (1); Cell cycle organisation > organelle division > plastid division > FtsZ ring placement > assembly regulator (ARC6) (1)

Cell cycle organisation > organelle division > plastid division > FtsZ ring placement > assembly factor (MinD) (1):
AagrBONN_evm.TU.Sc2ySwM_368.3402

Cell cycle organisation > organelle division > plastid division > FtsZ ring placement > MinD-interacting factor (MCD1) (1):
AagrBONN_evm.TU.Sc2ySwM_117.1031

Cell cycle organisation > organelle division > plastid division > FtsZ ring placement > assembly factor (MinE) (1):
- AagrBONN_evm.TU.Sc2ySwM_344.2821

Cell cycle organisation > organelle division > plastid division > FtsZ ring placement > assembly regulator (ARC6) (1):
AagrBONN_evm.TU.Sc2ySwM_228.2424
